# Homologous recombination - Pseudomyxococcus hansupus
KEGG pathway mym03440
Organism: Pseudomyxococcus hansupus (Prokaryotes > Bacteria > Myxococcota > Pseudomyxococcus)
Derived from the reference map by orthology, which does not show that the pathway is active here.
Only part of this genome's gene assignments is listed here.
Class: Genetic Information Processing > Replication and repair

[Genes]
- A176_004925: Polyribonucleotide nucleotidyltransferase [K00962; EC 2.7.7.8]
- A176_001915: Crossover junction endodeoxyribonuclease RuvC [K01159; EC 3.1.21.10]
- A176_001802: Replicative DNA helicase [K02314; EC 5.6.2.3]
- A176_001671: DNA primase [K02316; EC 2.7.7.101]
- A176_003901: DNA polymerase I [K02335; EC 2.7.7.7]
- A176_001062: DNA polymerase III alpha subunit [K02337; EC 2.7.7.7]
- A176_006755: DNA polymerase III beta subunit [K02338; EC 2.7.7.7]
- A176_004216: DNA polymerase III delta subunit [K02340; EC 2.7.7.7]
- A176_004217: DNA polymerase III delta prime subunit [K02341; EC 2.7.7.7]
- A176_005054: DNA polymerase III subunits gamma and tau [K02343; EC 2.7.7.7]
- A176_006492: DNA topoisomerase III [K03169; EC 5.6.2.1]
- A176_001919: Holliday junction DNA helicase RuvB [K03551; EC 5.6.2.4]
- A176_002049: ATP-dependent DNA helicase, RecQ family [K03654; EC 5.6.2.4]
- A176_005040: ATP-dependent DNA helicase RecQ [K03654; EC 5.6.2.4]
- A176_003524: ATP-dependent DNA helicase RecG [K03655; EC 5.6.2.4]
- A176_003452: ATP-dependent DNA helicase UvrD/PcrA [K03657; EC 5.6.2.4]
- A176_005001: ATP-dependent DNA helicase Rep [K03657; EC 5.6.2.4]
- A176_005466: ATP-dependent DNA helicase UvrD/PcrA [K03657; EC 5.6.2.4]
- A176_005555: Helicase PriA essential for oriC/DnaA-independent DNA replication [K04066; EC 5.6.2.4]
- A176_004421: ATP-dependent DNA helicase UvrD/PcrA [K16898; EC 5.6.2.4, 3.1.-.-]
